# Efferocytosis - Marivivens sp. JLT3646
KEGG pathway don04148
Organism: Marivivens sp. JLT3646 (Prokaryotes > Bacteria > Alphaproteobacteria > Marivivens)
The steps and any description are KEGG's general ones. This genome's genes are matched to them by orthology.
Class: Cellular Processes > Transport and catabolism

## Genes
- BSK21_06285: arginase [K01476; EC 3.5.3.1]
- BSK21_03265: ornithine decarboxylase [K01581; EC 4.1.1.17]
- BSK21_04475: ornithine decarboxylase [K01581; EC 4.1.1.17]
- BSK21_13585: ubiquinol-cytochrome c reductase iron-sulfur subunit [K00411; EC 7.1.1.8]
